# Folate biosynthesis - Haemophilus seminalis
KEGG pathway hsem00790
Organism: Haemophilus seminalis (Prokaryotes > Bacteria > other Gammaproteobacteria > Haemophilus)
The steps and any description are KEGG's general ones. This genome's genes are matched to them by orthology.
Class: Metabolism > Metabolism of cofactors and vitamins

Tetrahydrofolate biosynthesis, GTP => THF (module M00126, complete in this genome)
1) GTP => Formamidopyrimidine nucleoside triphosphate. GTP + H2O <=> Formamidopyrimidine nucleoside triphosphate (R00428, EC 3.5.4.16). Catalysed by GTP cyclohydrolase IA: folE (L3077_07035).
2) Formamidopyrimidine nucleoside triphosphate => 2,5-Diaminopyrimidine nucleoside triphosphate. Formamidopyrimidine nucleoside triphosphate + H2O <=> 2,5-Diaminopyrimidine nucleoside triphosphate + Formate (R05046, EC 3.5.4.16). Catalysed by GTP cyclohydrolase IA: folE.
3) 2,5-Diaminopyrimidine nucleoside triphosphate <=> 2,5-Diamino-6-(5'-triphosphoryl-3',4'-trihydroxy-2'-oxopentyl)-amino-4-oxopyrimidine (R05048, EC 3.5.4.16). Catalysed by GTP cyclohydrolase IA: folE.
4) 2,5-Diamino-6-(5'-triphosphoryl-3',4'-trihydroxy-2'-oxopentyl)-amino-4-oxopyrimidine => 7,8-Dihydroneopterin 3'-triphosphate. 7,8-Dihydroneopterin 3'-triphosphate + H2O <=> 2,5-Diamino-6-(5'-triphosphoryl-3',4'-trihydroxy-2'-oxopentyl)-amino-4-oxopyrimidine (R04639, EC 3.5.4.16). Catalysed by GTP cyclohydrolase IA: folE.
5) 7,8-Dihydroneopterin 3'-triphosphate => Dihydroneopterin phosphate. 7,8-Dihydroneopterin 3'-triphosphate + H2O <=> Dihydroneopterin phosphate + Diphosphate (R04638, EC 3.6.1.67). Catalysed by dihydroneopterin triphosphate diphosphatase: nudB (L3077_03995).
6) Dihydroneopterin phosphate => 7,8-Dihydroneopterin. Reaction R04621. No gene is listed for this step.
7) 7,8-Dihydroneopterin => 6-(Hydroxymethyl)-7,8-dihydropterin. 7,8-Dihydroneopterin <=> Glycolaldehyde + 6-(Hydroxymethyl)-7,8-dihydropterin (R03504, EC 4.1.2.25). Catalysed by 7,8-dihydroneopterin aldolase/epimerase/oxygenase: folB (L3077_00710).
8) 6-(Hydroxymethyl)-7,8-dihydropterin => 6-Hydroxymethyl-7,8-dihydropterin diphosphate. ATP + 6-(Hydroxymethyl)-7,8-dihydropterin <=> AMP + 6-Hydroxymethyl-7,8-dihydropterin diphosphate (R03503, EC 2.7.6.3). Catalysed by 2-amino-4-hydroxy-6-hydroxymethyldihydropteridine diphosphokinase: folK (L3077_08520).
9) From the product of step 7: 6-(Hydroxymethyl)-7,8-dihydropterin => Dihydropteroate. 6-(Hydroxymethyl)-7,8-dihydropterin + 4-Aminobenzoate <=> Dihydropteroate + H2O (R03066, EC 2.5.1.15). Catalysed by dihydropteroate synthase: folP (L3077_07070).
10) From the product of step 8: 6-Hydroxymethyl-7,8-dihydropterin diphosphate => Dihydropteroate. 6-Hydroxymethyl-7,8-dihydropterin diphosphate + 4-Aminobenzoate <=> Diphosphate + Dihydropteroate (R03067, EC 2.5.1.15). Catalysed by dihydropteroate synthase: folP.
11) Dihydropteroate => Dihydrofolate. ATP + Dihydropteroate + L-Glutamate <=> ADP + Orthophosphate + Dihydrofolate (R02237, EC 6.3.2.12, 6.3.2.17). Catalysed by dihydrofolate synthase / folylpolyglutamate synthase: folC (L3077_05535).
12) Dihydrofolate <=> Tetrahydrofolate. Tetrahydrofolate + NAD+ <=> Dihydrofolate + NADH + H+ (R00936, EC 1.5.1.3). Catalysed by dihydrofolate reductase: folA (L3077_03750). Alternatively: Tetrahydrofolate + NADP+ <=> Dihydrofolate + NADPH + H+ (R00939, EC 1.5.1.3). Catalysed by dihydrofolate reductase: folA.

PreQ1 biosynthesis, GTP => 7-Aminomethyl-7-deazaguanine (module M00988, complete in this genome)
1) GTP => Formamidopyrimidine nucleoside triphosphate. Reaction R00428 (folE), as in step 1 of module M00126.
2) Formamidopyrimidine nucleoside triphosphate => 2,5-Diaminopyrimidine nucleoside triphosphate. Reaction R05046 (folE), as in step 2 of module M00126.
3) 2,5-Diaminopyrimidine nucleoside triphosphate => 2,5-Diamino-6-(5'-triphosphoryl-3',4'-trihydroxy-2'-oxopentyl)-amino-4-oxopyrimidine. Reaction R05048 (folE), as in step 3 of module M00126.
4) 2,5-Diamino-6-(5'-triphosphoryl-3',4'-trihydroxy-2'-oxopentyl)-amino-4-oxopyrimidine => 7,8-Dihydroneopterin 3'-triphosphate. Reaction R04639 (folE), as in step 4 of module M00126.
5) 7,8-Dihydroneopterin 3'-triphosphate => 6-Carboxy-5,6,7,8-tetrahydropterin. 7,8-Dihydroneopterin 3'-triphosphate + H2O <=> 6-Carboxy-5,6,7,8-tetrahydropterin + Acetaldehyde + Triphosphate (R09959, EC 4.1.2.50). Catalysed by 6-pyruvoyltetrahydropterin/6-carboxytetrahydropterin synthase: queD (L3077_04075).
6) 6-Carboxy-5,6,7,8-tetrahydropterin => 7-Carboxy-7-carbaguanine. 6-Carboxy-5,6,7,8-tetrahydropterin <=> 7-Carboxy-7-carbaguanine + Ammonia (R10002, EC 4.3.99.3). Catalysed by 7-carboxy-7-deazaguanine synthase: L3077_04080.
7) 7-Carboxy-7-carbaguanine => 7-Cyano-7-carbaguanine. 2 ATP + Ammonia + 7-Carboxy-7-carbaguanine <=> 2 AMP + 2 Diphosphate + 7-Cyano-7-carbaguanine (R09978, EC 6.3.4.20). Catalysed by 7-cyano-7-deazaguanine synthase: queC (L3077_04070).
8) 7-Cyano-7-carbaguanine => 7-Aminomethyl-7-carbaguanine. 7-Aminomethyl-7-carbaguanine + 2 NADP+ <=> 7-Cyano-7-carbaguanine + 2 NADPH + 2 H+ (R07605, EC 1.7.1.13). Catalysed by 7-cyano-7-deazaguanine reductase: queF (L3077_06965).

Molybdenum cofactor biosynthesis, GTP => molybdenum cofactor (module M00880, complete in this genome)
1) GTP => (8S)-3',8-Cyclo-7,8-dihydroguanosine 5'-triphosphate. GTP + S-Adenosyl-L-methionine + Reduced acceptor <=> (8S)-3',8-Cyclo-7,8-dihydroguanosine 5'-triphosphate + 5'-Deoxyadenosine + L-Methionine + Acceptor (R09394, EC 4.1.99.22). Catalysed by GTP 3',8-cyclase: moaA (L3077_06700).
2) (8S)-3',8-Cyclo-7,8-dihydroguanosine 5'-triphosphate => Precursor Z. (8S)-3',8-Cyclo-7,8-dihydroguanosine 5'-triphosphate + H2O <=> Precursor Z + Diphosphate (R11372, EC 4.6.1.17). Catalysed by cyclic pyranopterin monophosphate synthase: moaC (L3077_06695).
3) Precursor Z => Molybdopterin. Precursor Z + 2 Thiocarboxy-[sulfur-carrier protein] <=> Molybdopterin + 2 Sulfur-carrier protein (R09395, EC 2.8.1.12). Catalysed by molybdopterin synthase catalytic subunit: moaE (L3077_06685).
4) Molybdopterin => Adenylated molybdopterin. ATP + Molybdopterin <=> Diphosphate + Adenylated molybdopterin (R09726, EC 2.7.7.75). Catalysed by molybdopterin adenylyltransferase: mog (L3077_03660).
5) Adenylated molybdopterin => Molybdoenzyme molybdenum cofactor. Adenylated molybdopterin + Molybdate <=> Molybdoenzyme molybdenum cofactor + AMP + H2O (R09735, EC 2.10.1.1). Catalysed by molybdopterin molybdotransferase: moeA (L3077_07040).

Further reactions
GTP => 2,5-Diamino-6-(5-phospho-D-ribosylamino)pyrimidin-4(3H)-one. GTP + 4 H2O <=> Formate + 2,5-Diamino-6-(5-phospho-D-ribosylamino)pyrimidin-4(3H)-one + 2 Orthophosphate (R00425, EC 3.5.4.25). Catalysed by GTP cyclohydrolase II: ribA (L3077_05025).
7,8-Dihydroneopterin 3'-triphosphate => 6-Pyruvoyltetrahydropterin. 7,8-Dihydroneopterin 3'-triphosphate <=> 6-Pyruvoyltetrahydropterin + Triphosphate (R04286, EC 4.2.3.12). Catalysed by 6-pyruvoyltetrahydropterin/6-carboxytetrahydropterin synthase: queD.
7,8-Dihydroneopterin => 7,8-Dihydroxanthopterin. 7,8-Dihydroneopterin + Oxygen <=> 7,8-Dihydroxanthopterin + Formate + Glycolaldehyde (R11037, EC 1.13.11.81). Catalysed by 7,8-dihydroneopterin aldolase/epimerase/oxygenase: folB.
7,8-Dihydroneopterin <=> 7,8-Dihydromonapterin (R11073, EC 5.1.99.8). Catalysed by 7,8-dihydroneopterin aldolase/epimerase/oxygenase: folB.
Dihydrofolate <=> Folate. Dihydrofolate + NAD+ <=> Folate + NADH + H+ (R02235, EC 1.5.1.3). Catalysed by dihydrofolate reductase: folA.
Folate => Tetrahydrofolate. Tetrahydrofolate + 2 NAD+ <=> Folate + 2 NADH + 2 H+ (R00937, EC 1.5.1.3). Catalysed by dihydrofolate reductase: folA.
Tetrahydrofolate <=> THF-L-glutamate. ATP + Tetrahydrofolate + L-Glutamate <=> ADP + Orthophosphate + THF-L-glutamate (R00942, EC 6.3.2.17). Catalysed by dihydrofolate synthase / folylpolyglutamate synthase: folC.
Folate => Tetrahydrofolate. Tetrahydrofolate + 2 NADP+ <=> Folate + 2 NADPH + 2 H+ (R00940, EC 1.5.1.3). Catalysed by dihydrofolate reductase: folA.
Dihydrofolate <=> Folate. Dihydrofolate + NADP+ <=> Folate + NADPH + H+ (R02236, EC 1.5.1.3). Catalysed by dihydrofolate reductase: folA.
7,8-Dihydrobiopterin => Tetrahydrobiopterin. Tetrahydrobiopterin + NADP+ <=> 7,8-Dihydrobiopterin + NADPH + H+ (R11765, EC 1.5.1.3). Catalysed by dihydrofolate reductase: folA.
Molybdoenzyme molybdenum cofactor => Guanylyl molybdenum cofactor. Molybdoenzyme molybdenum cofactor + GTP <=> Guanylyl molybdenum cofactor + Diphosphate (R11581, EC 2.7.7.77). Catalysed by molybdenum cofactor guanylyltransferase: mobA (L3077_04055).
Chorismate => 4-Amino-4-deoxychorismate. Chorismate + L-Glutamine <=> 4-Amino-4-deoxychorismate + L-Glutamate (R01716, EC 2.6.1.85). Catalysed by para-aminobenzoate synthetase component II: L3077_05245; para-aminobenzoate synthetase component I: L3077_05240.
4-Amino-4-deoxychorismate => 4-Aminobenzoate. 4-Amino-4-deoxychorismate <=> 4-Aminobenzoate + Pyruvate (R05553, EC 4.1.3.38). Catalysed by 4-amino-4-deoxychorismate lyase: L3077_05235.
THF-polyglutamate <=> THF-polyglutamate. ATP + THF-polyglutamate(n) + L-Glutamate <=> ADP + Orthophosphate + THF-polyglutamate(n+1) (R04241, EC 6.3.2.17). Catalysed by dihydrofolate synthase / folylpolyglutamate synthase: folC.

Modules complete in this genome
Tetrahydrofolate biosynthesis, GTP => THF (M00126)
Molybdenum cofactor biosynthesis, GTP => molybdenum cofactor (M00880)
PreQ1 biosynthesis, GTP => 7-Aminomethyl-7-deazaguanine (M00988)
